Riboflavin metabolism in Treponema peruense
Subsystem of 2787628.3 (emmamglass/ProbioticsAndWomensHealth), a genome-scale metabolic model of Treponema peruense. It holds 9 reactions and 6 genes.
The model file names no subsystems; reactions are grouped by the subsystem or pathway that their identifiers have in BiGG, VMH, KEGG or MetaCyc, so a group may be only a fragment of its pathway.
Identifiers like tsu:Tresu_1132 are KEGG genes, often of other species, which seem to stand in for this genome's matching genes.

1. 3,4-Dihydroxy-2-butanone 4-phosphate synthase, EC 4.1.99.12
   D-Ribulose5-phosphate => 3-4-dihydroxy-2-butanone4-phosphate + Formate + H+  (cytosol)
   Genes: tsu:Tresu_1132

2. 5-amino-6-(D-ribitylamino)uracil butanedionetransferase, EC 2.5.1.78
   4--1-D-Ribitylamino-5-aminouracil + 3-4-dihydroxy-2-butanone4-phosphate => 6-7-Dimethyl-8--1-D-ribityllumazine + 2 H2O + Phosphate + H+  (cytosol)
   Genes: tsu:Tresu_1133

3. 6,7-Dimethyl-8-(1-D-ribityl)lumazine:6,7-dimethyl-8-(1-D-ribityl), EC 2.5.1.9
   H+ + 2 6-7-Dimethyl-8--1-D-ribityllumazine => Riboflavin + 4--1-D-Ribitylamino-5-aminouracil  (cytosol)
   Genes: tsu:Tresu_1131

4. ATP:riboflavin 5'-phosphotransferase, EC 2.7.1.26
   Riboflavin + ATP <=> ADP + FMN  (cytosol)
   Genes: tbe:Trebr_1967

5. ATP:FMN adenylyltransferase, EC 2.7.7.2
   ATP + FMN => FAD + PPi  (cytosol)
   Genes: tbe:Trebr_1967

6. GTP 7,8-8,9-dihydrolase (diphosphate-forming), EC 3.5.4.25
   3 H2O + GTP => 2,5-Diamino-6-(5'-phosphoribosylamino)-4-pyrimidineone + PPi + Formate + 3 H+  (cytosol)
   Genes: tsu:Tresu_1132

7. 2,5-Diamino-6-hydroxy-4-(5-phosphoribosylamino)-pyrimidine 2-aminohydrolase, EC 3.5.4.26
   H2O + H+ + 2,5-Diamino-6-(5'-phosphoribosylamino)-4-pyrimidineone => 5-Amino-6--5-phosphoribosylaminouracil + NH3  (cytosol)
   Genes: tsu:Tresu_1130

8. 5-Amino-6-(5-Phosphoribitylamino)Uracil:Nadp+ 1'-Oxidoreductase, EC 1.1.1.193
   5-Amino-6--5-phosphoribitylaminouracil + NADP <=> NADPH + H+ + 5-Amino-6--5-phosphoribosylaminouracil  (cytosol)
   Genes: tsu:Tresu_1130

9. 5-amino-6-(5-phosphoribitylamino)uracil phosphatase, EC 3.1.3.-, 3.1.3.104
   H2O + 5-Amino-6--5-phosphoribitylaminouracil => Phosphate + 4--1-D-Ribitylamino-5-aminouracil  (cytosol)
   Genes: vhl:BME96_13595